Metabolic network bigg_iAF1260 of Escherichia coli (strain K12): one group of reactions.

- Lactoylglutathione lyase (LGTHL): methylglyoxal + glutathione => (R)-S-lactoylglutathione [cytoplasm]. Genes: gloA
- S-ribosylhomocysteine cleavage enzyme (RHCCE): S-Ribosyl-L-homocysteine => (S)-4,5-dihydroxypentane-2,3-dione + L-homocysteine [cytoplasm]. Genes: luxS
- Formaldehyde glutathione ligase (spontaneous) (FALGTHLs): formaldehyde + glutathione <=> S-(hydroxymethyl)glutathione [cytoplasm]. Genes: s0001
- Cystathionine b-lyase (CYSTL): L,L-cystathionine + H2O => L-homocysteine + pyruvate + NH4(+) [cytoplasm]. Genes: malY or metC
- D-cysteine desulfhydrase (CYSDDS): D-cysteine + H2O => hydrogen sulfide + H(+) + pyruvate + NH4(+) [cytoplasm]. Genes: dcyD
- Cysteine Desulfhydrase (CYSDS): L-cysteine + H2O => hydrogen sulfide + H(+) + pyruvate + NH4(+) [cytoplasm]. Genes: metC or tnaA

Group: Lyases: carbon-sulfur lyases (EC 4.4)
